Pathway: Porphyrin metabolism - Lysobacter soyae
KEGG pathway lsy00860
Organism: Lysobacter soyae (Prokaryotes > Bacteria > other Gammaproteobacteria > Lysobacter)
The steps and any description are KEGG's general ones. This genome's genes are matched to them by orthology.
Only part of this genome's gene assignments is listed here.
Class: Metabolism > Metabolism of cofactors and vitamins

Porphyrins are a group of chemical compounds with the backbone ring structure consisting of four linked pyrrole units. Metal complexes of porphyrins, as well as those of corrinoids with the one-carbon shorter ring structure, play important biological roles. They include iron-containing heme, magnesium-containing chlorophyll, nickel-containing coenzyme F430 and cobalt-containing cobamide (such as vitamin B12 coenzyme) as shown in this map.

Heme biosynthesis, plants and bacteria, glutamate => heme (module M00121, complete in this genome)
1) L-Glutamate => L-Glutamyl-tRNA(Glu). tRNA(Glu) + L-Glutamate + ATP <=> L-Glutamyl-tRNA(Glu) + Diphosphate + AMP (R05578, EC 6.1.1.17). Catalysed by glutamyl-tRNA synthetase: gltX (H8L67_04050).
2) L-Glutamyl-tRNA(Glu) => (S)-4-Amino-5-oxopentanoate. L-Glutamyl-tRNA(Glu) + NADPH + H+ <=> (S)-4-Amino-5-oxopentanoate + tRNA(Glu) + NADP+ (R04109, EC 1.2.1.70). Catalysed by glutamyl-tRNA reductase: hemA (H8L67_03240).
3) (S)-4-Amino-5-oxopentanoate => 5-Aminolevulinate. 5-Aminolevulinate <=> (S)-4-Amino-5-oxopentanoate (R02272, EC 5.4.3.8). Catalysed by glutamate-1-semialdehyde 2,1-aminomutase: hemL (H8L67_09475).
4) 5-Aminolevulinate => Porphobilinogen. 2 5-Aminolevulinate <=> Porphobilinogen + 2 H2O (R00036, EC 4.2.1.24). Catalysed by porphobilinogen synthase: hemB (H8L67_01570).
5) Porphobilinogen => Hydroxymethylbilane. 4 Porphobilinogen + H2O <=> Hydroxymethylbilane + 4 Ammonia (R00084, EC 2.5.1.61). Catalysed by hydroxymethylbilane synthase: hemC (H8L67_02095).
6) Hydroxymethylbilane => Uroporphyrinogen III. Reaction R03165.
7) Uroporphyrinogen III => Coproporphyrinogen III. Uroporphyrinogen III <=> Coproporphyrinogen III + 4 CO2 (R03197, EC 4.1.1.37). Catalysed by uroporphyrinogen decarboxylase: hemE (H8L67_02790).
8) Coproporphyrinogen III => Protoporphyrinogen IX. Coproporphyrinogen III + Oxygen <=> Protoporphyrinogen IX + 2 CO2 + 2 H2O (R03220, EC 1.3.3.3). Catalysed by coproporphyrinogen III oxidase: hemF (H8L67_01770). Alternatively: Coproporphyrinogen III + 2 S-Adenosyl-L-methionine <=> Protoporphyrinogen IX + 2 CO2 + 2 L-Methionine + 2 5'-Deoxyadenosine (R06895, EC 1.3.98.3). Catalysed by oxygen-independent coproporphyrinogen III oxidase: hemN (H8L67_07975).
9) Protoporphyrinogen IX => Protoporphyrin. Reaction R03222 or R09489 or R12605.
10) Protoporphyrin => Heme. Protoporphyrin + Fe2+ <=> Heme + 2 H+ (R00310, EC 4.98.1.1). Catalysed by protoporphyrin/coproporphyrin ferrochelatase: hemH (H8L67_00165).

Further reactions
Coproporphyrin III => Fe-coproporphyrin III. Fe-coproporphyrin III + 2 H+ <=> Coproporphyrin III + Fe2+ (R11329, EC 4.99.1.9). Catalysed by protoporphyrin/coproporphyrin ferrochelatase: hemH.
Uroporphyrinogen I => Coproporphyrinogen I. Uroporphyrinogen I <=> Coproporphyrinogen I + 4 CO2 (R04972, EC 4.1.1.37). Catalysed by uroporphyrinogen decarboxylase: hemE.
Heme => Heme O. Heme + H2O + trans,trans-Farnesyl diphosphate <=> Heme O + Diphosphate (R07411, EC 2.5.1.141). Catalysed by heme o synthase: cyoE (H8L67_10285).

Modules complete in this genome
Heme biosynthesis, plants and bacteria, glutamate => heme (M00121)
